Organism: Campylobacter sputorum subsp. sputorum. Proteins placed by automatic annotation (unreviewed entries).

Sub-pathway: UMP from uracil
Step 1 of 1: uracil phosphoribosyltransferase (EC 2.4.2.9). Genes: upp_2 (NCTC12475_00204, A0A381F335)
  UMP + diphosphate = 5-phospho-alpha-D-ribose 1-diphosphate + uracil [RHEA:13017]

Pathway: UMP biosynthesis via salvage pathway (pyrimidine metabolism) in Campylobacter sputorum subsp. sputorum.
